Organism: Lineolata rhizophorae. Proteins placed by automatic annotation (unreviewed entries).

Sub-pathway: protoheme from protoporphyrin-IX
Step 1 of 1: protoporphyrin ferrochelatase (EC 4.98.1.1). Genes: BDY21DRAFT_347288 (A0A6A6NY48)
  heme b + 2 H(+) = protoporphyrin IX + Fe(2+) [RHEA:22584]

Pathway: protoheme biosynthesis (porphyrin-containing compound metabolism) in Lineolata rhizophorae.
